One subsystem of EMBL GEMs Tolumonas auensis DSM 9187, a genome-scale metabolic model of Tolumonas auensis DSM 9187: 5 reactions and 3 genes.
The model file names no subsystems; reactions are grouped by the subsystem or pathway that their identifiers have in BiGG, VMH, KEGG or MetaCyc, so a group may be only a fragment of its pathway.

- H2O + Lactose-6-phosphate => D-Glucose + D-Galactose 6-phosphate in the cytosol. 6-phospho-beta-galactosidase, encoded by WP_015880022.1.
- D-Galactose 6-phosphate <=> D-Tagatose 6-phosphate in the cytosol. Galactose-6-phosphate isomerase, no gene assigned.
- H2O + Raffinose => D-Galactose + Sucrose in the cytosol. Raffinose galactohydrolase (EC 3.2.1.22), encoded by WP_015879184.1.
- H2O + Tryptophanyl-beta-D-glucuronide => D-Glucuronate + H+ + L-Tryptophan in the cytosol. Beta-glucuronidase (tryptophanyl), encoded by WP_015879934.1.
- L-Tryptophan + UDP-D-glucuronate <=> UDP + Tryptophanyl-beta-D-glucuronide in the cytosol. Glucuronosyltransferase (tryptophanyl), no gene assigned.

Genes: WP_015880022.1, WP_015879934.1, WP_015879184.1

Subsystem: Galactose metabolism